Membrane Lipid Metabolism in Corynebacterium urinapleomorphum Marseille P2799
Subsystem of EMBL GEMs Corynebacterium urinapleomorphum Marseille P2799, a genome-scale metabolic model of Corynebacterium urinapleomorphum Marseille P2799. It holds 32 reactions and 4 genes.
The model file names no subsystems; reactions are grouped by the subsystem or pathway that their identifiers have in BiGG, VMH, KEGG or MetaCyc, so a group may be only a fragment of its pathway.

1. Acetyl-CoA C-acyltransferase (decanoyl-CoA) (r) (ACACT5r), EC 2.3.1.9
   3-Oxododecanoyl-CoA + CoA => Acetyl-CoA + Decanoyl-CoA (n-C10:0CoA)  (cytosol)
   Genes: WP_087117766.1

2. Acetyl-CoA C-acetyltransferase (ACACT1r), EC 2.3.1.9
   2 Acetyl-CoA <=> Acetoacetyl-CoA + CoA  (cytosol)
   Genes: WP_087117664.1 or WP_087117766.1

3. 3-hydroxyacyl-CoA dehydrogenase (acetoacetyl-CoA) (HACD1), EC 1.1.1.35
   Acetoacetyl-CoA + H+ + NADH <=> (S)-3-Hydroxybutanoyl-CoA + NAD+  (cytosol)
   Genes: WP_087117665.1

4. 3-hydroxyacyl-CoA dehydratase (3-hydroxybutanoyl-CoA) (ECOAH1), EC 4.2.1.55
   (S)-3-Hydroxybutanoyl-CoA <=> Crotonoyl-CoA + H2O  (cytosol)
   Genes: WP_087117463.1 or WP_087117665.1

5. 3-ketoacyl-CoA thiolase (KAT1), EC 2.3.1.9
   Acetoacetyl-CoA + CoA => 2 Acetyl-CoA  (cytosol)
   Genes: WP_087117766.1

6. Acetyl-CoA C-acyltransferase (butanoyl-CoA) (r) (ACACT2r), EC 2.3.1.9
   Acetyl-CoA + Butanoyl-CoA <=> 3-Oxohexanoyl-CoA + CoA  (cytosol)
   Genes: WP_087117664.1 or WP_087117766.1

7. 3-hydroxyacyl-CoA dehydrogenase (3-oxohexanoyl-CoA) (HACD2), EC 1.1.1.35
   3-Oxohexanoyl-CoA + H+ + NADH <=> (S)-3-Hydroxyhexanoyl-CoA + NAD+  (cytosol)
   Genes: WP_087117665.1

8. 3-hydroxyacyl-CoA dehydratase (3-hydroxyhexanoyl-CoA) (ECOAH2), EC 4.2.1.74
   (S)-3-Hydroxyhexanoyl-CoA <=> H2O + Trans-Hex-2-enoyl-CoA  (cytosol)
   Genes: WP_087117463.1 or WP_087117665.1

9. Acetyl-CoA C-acyltransferase (hexanoyl-CoA) (r) (ACACT3r), EC 2.3.1.9
   Acetyl-CoA + Hexanoyl-CoA (n-C6:0CoA) <=> 3-Oxooctanoyl-CoA + CoA  (cytosol)
   Genes: WP_087117766.1

10. 3-hydroxyacyl-CoA dehydrogenase (3-oxooctanoyl-CoA) (HACD3), EC 1.1.1.35
   3-Oxooctanoyl-CoA + H+ + NADH <=> (S)-3-Hydroxyoctanoyl-CoA + NAD+  (cytosol)
   Genes: WP_087117665.1

11. 3-hydroxyacyl-CoA dehydratase (3-hydroxyoctanoyl-CoA) (ECOAH3), EC 4.2.1.74
   (S)-3-Hydroxyoctanoyl-CoA <=> H2O + Trans-Oct-2-enoyl-CoA  (cytosol)
   Genes: WP_087117463.1 or WP_087117665.1

12. Acyl-CoA dehydrogenase (octanoyl-CoA) (ACOAD3f), EC 1.3.99.3
   FAD + Octanoyl-CoA (n-C8:0CoA) <=> FADH2 + Trans-Oct-2-enoyl-CoA  (cytosol)

13. Acetyl-CoA C-acyltransferase (octanoyl-CoA) (r) (ACACT4r), EC 2.3.1.9
   Acetyl-CoA + Octanoyl-CoA (n-C8:0CoA) <=> 3-Oxodecanoyl-CoA + CoA  (cytosol)
   Genes: WP_087117766.1

14. 3-hydroxyacyl-CoA dehydrogenase (3-oxodecanoyl-CoA) (HACD4), EC 1.1.1.35
   3-Oxodecanoyl-CoA + H+ + NADH <=> (S)-3-Hydroxydecanoyl-CoA + NAD+  (cytosol)
   Genes: WP_087117665.1

15. 3-hydroxyacyl-CoA dehydratase (3-hydroxydecanoyl-CoA) (ECOAH4), EC 4.2.1.74
   (S)-3-Hydroxydecanoyl-CoA <=> Trans-Dec-2-enoyl-CoA + H2O  (cytosol)
   Genes: WP_087117463.1 or WP_087117665.1

16. Acetyl-CoA C-acyltransferase (dodecanoyl-CoA) (r) (ACACT6r), EC 2.3.1.9
   Acetyl-CoA + Dodecanoyl-CoA (n-C12:0CoA) <=> 3-Oxotetradecanoyl-CoA + CoA  (cytosol)
   Genes: WP_087117766.1

17. 3-hydroxyacyl-CoA dehydrogenase (3-oxotetradecanoyl-CoA) (HACD6), EC 1.1.1.35
   3-Oxotetradecanoyl-CoA + H+ + NADH <=> (S)-3-Hydroxytetradecanoyl-CoA + NAD+  (cytosol)
   Genes: WP_087117665.1

18. 3-hydroxyacyl-CoA dehydratase (3-hydroxytetradecanoyl-CoA) (ECOAH6), EC 4.2.1.74
   (S)-3-Hydroxytetradecanoyl-CoA <=> H2O + Trans-Tetradec-2-enoyl-CoA  (cytosol)
   Genes: WP_087117463.1 or WP_087117665.1

19. 3-cis-2-trans-enoyl-CoA isomerase (CTECOAI6), EC 5.3.3.8
   Tetradecenoyl-CoA (n-C14:1CoA) <=> Trans-Tetradec-2-enoyl-CoA  (cytosol)
   Genes: WP_087117463.1

20. Acetyl-CoA C-acyltransferase (tetradecanoyl-CoA) (r) (ACACT7r), EC 2.3.1.9
   Acetyl-CoA + Tetradecanoyl-CoA (n-C14:0CoA) <=> 3-Oxohexadecanoyl-CoA + CoA  (cytosol)
   Genes: WP_087117766.1

21. 3-hydroxyacyl-CoA dehydrogenase (3-oxohexadecanoyl-CoA) (HACD7), EC 1.1.1.35
   3-Oxohexadecanoyl-CoA + H+ + NADH <=> (S)-3-Hydroxyhexadecanoyl-CoA + NAD+  (cytosol)
   Genes: WP_087117665.1

22. 3-hydroxyacyl-CoA dehydratase (3-hydroxyhexadecanoyl-CoA) (ECOAH7), EC 4.2.1.74
   (S)-3-Hydroxyhexadecanoyl-CoA <=> H2O + Trans-Hexadec-2-enoyl-CoA  (cytosol)
   Genes: WP_087117463.1 or WP_087117665.1

23. 3-cis-2-trans-enoyl-CoA isomerase (CTECOAI7), EC 5.3.3.8
   Hexadecenoyl-CoA (n-C16:1CoA) <=> Trans-Hexadec-2-enoyl-CoA  (cytosol)
   Genes: WP_087117463.1

24. Acetyl-CoA acyltransferase (hexadecanoyl-CoA), (r) (ACACT8r)
   3-Oxooctadecanoyl-CoA + CoA <=> Acetyl-CoA + Palmitoyl-CoA (n-C16:0CoA)  (cytosol)
   Genes: WP_087117766.1

25. Acetyl-CoA carboxylase (ACCOAC), EC 6.4.1.2
   Acetyl-CoA + ATP + Bicarbonate => ADP + H+ + Malonyl-CoA + Phosphate  (cytosol)

26. Malonyl-CoA-ACP transacylase (MCOATA), EC 2.3.1.86
   Acyl carrier protein + Malonyl-CoA <=> CoA + Malonyl-[acyl-carrier protein]  (cytosol)

27. Acyl-CoA dehydrogenase (dodecanoyl-CoA) (ACOAD5f), EC 1.3.99.3
   Dodecanoyl-CoA (n-C12:0CoA) + FAD => Trans-Dodec-2-enoyl-CoA + FADH2  (cytosol)

28. 3-hydroxyacyl-CoA dehydratase (3-hydroxydodecanoyl-CoA) (ECOAH5), EC 4.2.1.74
   (S)-3-Hydroxydodecanoyl-CoA <=> Trans-Dodec-2-enoyl-CoA + H2O  (cytosol)
   Genes: WP_087117463.1 or WP_087117665.1

29. 3-cis-2-trans-enoyl-CoA isomerase (CTECOAI8), EC 5.3.3.8
   Octadecenoyl-CoA (n-C18:1CoA) <=> Trans-Octadec-2-enoyl-CoA  (cytosol)
   Genes: WP_087117463.1

30. 3-hydroxyacyl-CoA dehydratase (3-hydroxyoctadecanoyl-CoA) (ECOAH8), EC 4.2.1.134
   (S)-3-Hydroxyoctadecanoyl-CoA <=> H2O + Trans-Octadec-2-enoyl-CoA  (cytosol)
   Genes: WP_087117463.1

31. 3-hydroxyacyl-CoA dehydrogenase (3-oxododecanoyl-CoA) (HACD5), EC 1.1.1.35
   3-Oxododecanoyl-CoA + H+ + NADH <=> (S)-3-Hydroxydodecanoyl-CoA + NAD+  (cytosol)
   Genes: WP_087117665.1

32. 3-hydroxyacyl-CoA dehydrogenase (3-oxooctadecanoyl-CoA) (HACD8i), EC 1.1.1.35
   (S)-3-Hydroxyoctadecanoyl-CoA + NAD+ => 3-Oxooctadecanoyl-CoA + H+ + NADH  (cytosol)